Nucleotide metabolism > pyrimidines > catabolism
Oryza brachyantha, MapMan bin assignment (PLAZA 5.0)

Identifier: 6.2.4
Parent bin: Nucleotide metabolism > pyrimidines
Child terms with annotated genes: Nucleotide metabolism > pyrimidines > catabolism > 5'-nucleotidase (1); Nucleotide metabolism > pyrimidines > catabolism > cytidine deaminase (1); Nucleotide metabolism > pyrimidines > catabolism > dihydropyrimidine dehydrogenase (PYD1) (1); Nucleotide metabolism > pyrimidines > catabolism > dihydopyrimidine aminohydrolase (PYD2) (1); Nucleotide metabolism > pyrimidines > catabolism > beta-ureidopropionase (PYD3) (1); Nucleotide metabolism > pyrimidines > catabolism > alanine aminotransferase (PYD4) (3); Nucleotide metabolism > pyrimidines > catabolism > pseudouridine catabolic pathway (2)

Nucleotide metabolism > pyrimidines > catabolism > 5'-nucleotidase (1):
LOC102719847

Nucleotide metabolism > pyrimidines > catabolism > cytidine deaminase (1):
OB01G37580

Nucleotide metabolism > pyrimidines > catabolism > dihydropyrimidine dehydrogenase (PYD1) (1):
LOC102714808

Nucleotide metabolism > pyrimidines > catabolism > dihydopyrimidine aminohydrolase (PYD2) (1):
LOC102717673

Nucleotide metabolism > pyrimidines > catabolism > beta-ureidopropionase (PYD3) (1):
LOC102710997

Nucleotide metabolism > pyrimidines > catabolism > alanine aminotransferase (PYD4) (3):
- OB05G27650
- OB03G26390
- LOC102703014 (alanine--glyoxylate aminotransferase 2 homolog 1, mitochondrial)

Nucleotide metabolism > pyrimidines > catabolism > pseudouridine catabolic pathway (2):
LOC102700514 LOC102712749
